Pathway: Fructose and mannose metabolism - Paramicrobacterium chengjingii
KEGG pathway mchn00051
Organism: Paramicrobacterium chengjingii (Prokaryotes > Bacteria > Actinomycetota > Paramicrobacterium)
Derived from the reference map by orthology, which does not show that the pathway is active here.
Class: Metabolism > Carbohydrate metabolism

GDP-Man biosynthesis, Fru-6P => GDP-Man (module M01000, complete in this genome):
1) D-Fructose 6-phosphate <=> D-Mannose 6-phosphate. D-Mannose 6-phosphate <=> D-Fructose 6-phosphate (R00772, EC 5.3.1.8). Catalysed by mannose-6-phosphate isomerase: manA (HCR76_05020).
2) D-Mannose 6-phosphate <=> D-Mannose 1-phosphate (R01818, EC 5.4.2.8). Catalysed by phosphomannomutase: HCR76_04625, HCR76_10700.
3) D-Mannose 1-phosphate => GDP-mannose. GTP + D-Mannose 1-phosphate <=> Diphosphate + GDP-mannose (R00885, EC 2.7.7.13). Catalysed by mannose-1-phosphate guanylyltransferase: HCR76_04440.

GDP-L-Fuc biosynthesis, GDP-Man => GDP-L-Fuc (module M01016, complete in this genome):
1) GDP-mannose => GDP-4-dehydro-6-deoxy-D-mannose. GDP-mannose <=> GDP-4-dehydro-6-deoxy-D-mannose + H2O (R00888, EC 4.2.1.47). Catalysed by GDPmannose 4,6-dehydratase: gmd (HCR76_12480).
2) GDP-4-dehydro-6-deoxy-D-mannose => GDP-L-fucose. GDP-L-fucose + NADP+ <=> GDP-4-dehydro-6-deoxy-D-mannose + NADPH + H+ (R05692, EC 1.1.1.271). Catalysed by GDP-L-fucose synthase: HCR76_12485.

Further reactions:
- D-Fructose => D-Fructose 6-phosphate. ATP + D-Fructose <=> ADP + D-Fructose 6-phosphate (R00760, EC 2.7.1.4). Catalysed by fructokinase: HCR76_02665, HCR76_15635.
- D-Fructose 6-phosphate => D-Fructose 1,6-bisphosphate. ATP + D-Fructose 6-phosphate <=> ADP + D-Fructose 1,6-bisphosphate (R00756, EC 2.7.1.11). Catalysed by ATP-dependent phosphofructokinase / diphosphate-dependent phosphofructokinase: HCR76_09920, HCR76_13545, HCR76_16160.
- D-Fructose 1,6-bisphosphate => D-Fructose 6-phosphate. D-Fructose 1,6-bisphosphate + H2O <=> D-Fructose 6-phosphate + Orthophosphate (R00762, EC 3.1.3.11). Catalysed by fructose-1,6-bisphosphatase II: HCR76_05800, glpX (HCR76_05805).
- D-Fructose 6-phosphate <=> D-Fructose 1,6-bisphosphate. Diphosphate + D-Fructose 6-phosphate <=> Orthophosphate + D-Fructose 1,6-bisphosphate (R00764, EC 2.7.1.90). Catalysed by ATP-dependent phosphofructokinase / diphosphate-dependent phosphofructokinase: HCR76_09920, HCR76_13545, HCR76_16160.
- D-Fructose 1,6-bisphosphate <=> D-Glyceraldehyde 3-phosphate. D-Fructose 1,6-bisphosphate <=> Glycerone phosphate + D-Glyceraldehyde 3-phosphate (R01068, EC 4.1.2.13). Catalysed by fructose-bisphosphate aldolase, class II: HCR76_01835, HCR76_04155, fbaA (HCR76_05795), HCR76_16245.
- D-Glyceraldehyde 3-phosphate <=> Glycerone phosphate (R01015, EC 5.3.1.1). Catalysed by triosephosphate isomerase (TIM): HCR76_08010.
- D-Fructose 1-phosphate <=> Glycerone phosphate + D-Glyceraldehyde (R02568, EC 4.1.2.13). Catalysed by fructose-bisphosphate aldolase, class II: HCR76_01835, HCR76_04155, fbaA, HCR76_16245.
- D-Fructose 1-phosphate => D-Fructose 1,6-bisphosphate. ATP + D-Fructose 1-phosphate <=> ADP + D-Fructose 1,6-bisphosphate (R13203, EC 2.7.1.56). Catalysed by 1-phosphofructokinase: HCR76_01845.
- D-Fructose => D-Fructose 1-phosphate. Protein N(pi)-phospho-L-histidine + D-Fructose <=> Protein histidine + D-Fructose 1-phosphate (R03232, EC 2.7.1.202). Catalysed by fructose PTS system EIIA component: HCR76_01855, HCR76_16240; fructose PTS system EIIBC or EIIC component: HCR76_01850, HCR76_16230.
- L-Rhamnose <=> L-Rhamnulose (R02437, EC 5.3.1.14). Catalysed by L-rhamnose isomerase / sugar isomerase: rhaI (HCR76_02110).
- L-Rhamnulose => L-Rhamnulose 1-phosphate. ATP + L-Rhamnulose <=> ADP + L-Rhamnulose 1-phosphate (R03014, EC 2.7.1.5). Catalysed by rhamnulokinase: HCR76_02100.
- L-Rhamnonate => 2-Dehydro-3-deoxy-L-rhamnonate. L-Rhamnonate <=> 2-Dehydro-3-deoxy-L-rhamnonate + H2O (R03774, EC 4.2.1.90). Catalysed by L-rhamnonate dehydratase: rhmD (HCR76_02070).
- D-Sorbitol <=> D-Fructose. D-Sorbitol + NAD+ <=> D-Fructose + NADH + H+ (R00875, EC 1.1.1.14). Catalysed by L-iditol 2-dehydrogenase: HCR76_02015.
- alpha-D-Glucose <=> D-Fructose (R00878, EC 5.3.1.5). Catalysed by xylose isomerase: HCR76_03200.
- D-Sorbitol => alpha-D-Glucose. D-Sorbitol + Oxygen <=> alpha-D-Glucose + Hydrogen peroxide (R11620, EC 1.1.3.41). Catalysed by alditol oxidase: HCR76_12005.
- D-Allose 6-phosphate <=> D-Allulose 6-phosphate (R09030, EC 5.3.1.6). Catalysed by ribose 5-phosphate isomerase B: HCR76_09175, HCR76_16275.
- D-Mannitol 1-phosphate <=> D-Fructose 6-phosphate. D-Mannitol 1-phosphate + NAD+ <=> D-Fructose 6-phosphate + NADH + H+ (R00758, EC 1.1.1.17). Catalysed by mannitol-1-phosphate 5-dehydrogenase: HCR76_03540.
- Mannitol <=> D-Fructose. Mannitol + NAD+ <=> D-Fructose + NADH + H+ (R00868, EC 1.1.1.67). Catalysed by mannitol 2-dehydrogenase: HCR76_15640.
- D-Mannitol 1-phosphate <=> Mannitol. D-Mannitol 1-phosphate + H2O <=> Mannitol + Orthophosphate (R02167, EC 3.1.3.22). Catalysed by mannitol-1-/sugar-/sorbitol-6-phosphatase: HCR76_14220.
- Mannitol => D-Mannitol 1-phosphate. Protein N(pi)-phospho-L-histidine + Mannitol <=> Protein histidine + D-Mannitol 1-phosphate (R02704, EC 2.7.1.197). Catalysed by mannitol PTS system EIIA component: HCR76_03535; mannitol PTS system EIICBA or EIICB component: HCR76_03530.

Compounds on the reference map, across all species:
D-Fructose 6-phosphate; D-Fructose; GDP-mannose; Glycerone phosphate; D-Glyceraldehyde 3-phosphate; D-Mannose; (S)-Lactate; L-Sorbose; alpha-D-Glucose; D-Mannose 6-phosphate; GDP-L-fucose; D-Fructose 1,6-bisphosphate; Mannitol; (S)-Lactaldehyde; Mannan; L-Rhamnose; D-Glyceraldehyde; D-Mannose 1-phosphate; D-Mannitol 1-phosphate; beta-D-Fructose 2,6-bisphosphate; D-Sorbitol; L-Rhamnulose; GDP-D-mannuronate; L-Fucose; D-Fructose 1-phosphate; Sorbitol 6-phosphate; L-Fuculose 1-phosphate; L-Rhamnulose 1-phosphate; GDP-4-dehydro-6-deoxy-D-mannose; Fructan; D-Allose; L-Fuconate; L-Fuculose; (Alginate)n; L-Rhamnonate; L-Rhamnofuranose; 1,4-beta-D-Mannan; Sorbose 1-phosphate; D-Allose 6-phosphate; GDP-6-deoxy-D-talose; L-Fucose 1-phosphate; L-Rhamnono-1,4-lactone; GDP-6-deoxy-D-mannose; beta-D-Fructose 2-phosphate; 2-Dehydro-3-deoxy-L-fuconate; 2-Dehydro-3-deoxy-L-rhamnonate; (beta-D-Mannuronate)n; Oligouronide with 4-deoxy-alpha-L-erythro-hex-4-enopyranuronosyl group; ADP-mannose; 2-(alpha-D-Mannosyl)-3-phosphoglycerate; 2-O-(alpha-D-Mannosyl)-D-glycerate; L-Fucono-1,5-lactone; D-Allulose 6-phosphate; 2,4-Diketo-3-deoxy-L-fuconate; beta-L-Fucopyranose

Modules complete in this genome:
- GDP-L-Fuc biosynthesis, GDP-Man => GDP-L-Fuc (M01016)
- GDP-Man biosynthesis, Fru-6P => GDP-Man (M01000)

Related pathways:
- Glycolysis / Gluconeogenesis; Galactose metabolism; Ascorbate and aldarate metabolism; Amino sugar and nucleotide sugar metabolism; Pyruvate metabolism
